Glycogen biosynthesis in Oxalobacter formigenes OXCC13

Class: Glycan biosynthesis. Proteins placed by automatic annotation (unreviewed entries).

Member: glucose-1-phosphate adenylyltransferase (EC 2.7.7.27). Genes: glgC (OFBG_01421, C3XB17)
  alpha-D-glucose 1-phosphate + ATP + H(+) = ADP-alpha-D-glucose + diphosphate [RHEA:12120]
Member: starch synthase (EC 2.4.1.21). Genes: glgA (OFBG_01420, C3XB16)
  [(1->4)-alpha-D-glucosyl](n) + ADP-alpha-D-glucose = [(1->4)-alpha-D-glucosyl](n+1) + ADP + H(+) [RHEA:18189]
Other members. Genes: glgB (OFBG_01424, C3XB20)
